# Chromatin organisation > post-translational histone modification > histone lysine methylation > JmjC group histone demethylase activities > histone demethylase (KDM5)

Organism: Brassica rapa
Source: MapMan bin assignment (PLAZA 5.0)

Genes assigned to this bin (1):
- BraA09t37021Z

Identifier: 12.3.3.8.2
Parent bin: Chromatin organisation > post-translational histone modification > histone lysine methylation > JmjC group histone demethylase activities
